# DNA damage response > DNA repair polymerase activities

Organism: Manihot esculenta
Source: MapMan bin assignment (MapMan store resource 540)

DNA damage response > DNA repair polymerase activities > DNA polymerase eta (POLH) (1):
LOC110612149

DNA damage response > DNA repair polymerase activities > DNA polymerase theta (TEB) (1):
manes.03g066200

DNA damage response > DNA repair polymerase activities > DNA polymerase kappa (POLK) (1):
LOC110625340

DNA damage response > DNA repair polymerase activities > DNA polymerase lambda (POLL) (1):
LOC110610021

DNA damage response > DNA repair polymerase activities > DNA polymerase (REV1) (1):
manes.07g069000

DNA damage response > DNA repair polymerase activities > DNA polymerase zeta heterodimer (2):
manes.09g167800 LOC110617635

Identifier: 14.2
Parent bin: DNA damage response
Child terms with annotated genes: DNA damage response > DNA repair polymerase activities > DNA polymerase eta (POLH) (1); DNA damage response > DNA repair polymerase activities > DNA polymerase theta (TEB) (1); DNA damage response > DNA repair polymerase activities > DNA polymerase kappa (POLK) (1); DNA damage response > DNA repair polymerase activities > DNA polymerase lambda (POLL) (1); DNA damage response > DNA repair polymerase activities > DNA polymerase (REV1) (1); DNA damage response > DNA repair polymerase activities > DNA polymerase zeta heterodimer (2)
